Chorismate biosynthesis in Flavobacterium segetis

Class: Metabolic intermediate biosynthesis. Proteins placed by automatic annotation (unreviewed entries).

Sub-pathway: chorismate from D-erythrose 4-phosphate and phosphoenolpyruvate
Step 3 of 7: 3-dehydroquinate dehydratase (EC 4.2.1.10). Genes: aroQ (SAMN05444396_101395, A0A1M5EI41)
  3-dehydroquinate = 3-dehydroshikimate + H2O [RHEA:21096]
Step 5 of 7: shikimate kinase (EC 2.7.1.71). Genes: aroK (SAMN05444396_101314, A0A1M5EDA8)
  shikimate + ATP = 3-phosphoshikimate + ADP + H(+) [RHEA:13121]
Step 6 of 7: 3-phosphoshikimate 1-carboxyvinyltransferase (EC 2.5.1.19). Genes: aroA (SAMN05444396_10325, A0A1M5FTA5)
  3-phosphoshikimate + phosphoenolpyruvate = 5-O-(1-carboxyvinyl)-3-phosphoshikimate + phosphate [RHEA:21256]
Step 7 of 7: chorismate synthase (EC 4.2.3.5). Genes: aroC (SAMN05444396_10931, A0A1M5J0T5)
  5-O-(1-carboxyvinyl)-3-phosphoshikimate = chorismate + phosphate [RHEA:21020]
